Organism: Helianthus annuus
Source: MapMan bin assignment (PLAZA 5.0)

Genes assigned to this bin (7):
HanXRQChr02g0052871, HanXRQChr15g0475151, HanXRQChr17g0549541, HanXRQChr17g0568901, HanXRQChr11g0328021, HanXRQChr15g0487071, HanXRQChr04g0126561

MapMan bin: Carbohydrate metabolism > oxidative pentose phosphate pathway > oxidative phase > glucose-6-phosphate dehydrogenase
Identifier: 3.9.1.1
Parent bin: Carbohydrate metabolism > oxidative pentose phosphate pathway > oxidative phase
